One subsystem of Gut microbiome atlas model msp_0402, a genome-scale metabolic model of unclassified Lachnoclostridium (metagenomic species pangenome msp_0402): 3 reactions.
The model file names no subsystems; reactions are grouped by the subsystem or pathway that their identifiers have in BiGG, VMH, KEGG or MetaCyc, so a group may be only a fragment of its pathway.

- H2O + Selenomethionine ⇌ NH3 + 2-Oxobutyrate + Methaneselenol in the cytosol. Selenomethionine methanethiol-lyase (deaminating) (EC 4.4.1.11), no gene assigned.
- H2O + Selenocystathionine → NH3 + Pyruvate + Selenohomocysteine in the cytosol. Selenocystathionine L-homocysteine-lyase (deaminating) (EC 4.4.1.8), no gene assigned.
- 3 NADPH + 3 H+ + Selenite → 3 H2O + 3 NADP + Selenide in the cytosol. Hydrogen selenide:NADP+ oxidoreductase (EC 1.8.1.-), no gene assigned.

Subsystem: Selenocompound metabolism